A KEGG organism pathway
Organism: Girardinichthys multiradiatus (darkedged splitfin) (Eukaryotes > Animals > Fishes > other Teleostei)
The steps and any description are KEGG's general ones. This genome's genes are matched to them by orthology.

## Reaction sequence 1
1) L-Lysine => N6-(L-1,3-Dicarboxypropyl)-L-lysine. N6-(L-1,3-Dicarboxypropyl)-L-lysine + NADP+ + H2O <=> L-Lysine + 2-Oxoglutarate + NADPH + H+ (R00716, EC 1.5.1.8). Catalysed by alpha-aminoadipic semialdehyde synthase: aass (124882332).
2) N6-(L-1,3-Dicarboxypropyl)-L-lysine <=> L-2-Aminoadipate 6-semialdehyde. N6-(L-1,3-Dicarboxypropyl)-L-lysine + NAD+ + H2O <=> L-Glutamate + L-2-Aminoadipate 6-semialdehyde + NADH + H+ (R02313, EC 1.5.1.9). Catalysed by alpha-aminoadipic semialdehyde synthase: aass.
3) L-2-Aminoadipate 6-semialdehyde => L-2-Aminoadipate. L-2-Aminoadipate 6-semialdehyde + NAD+ + H2O <=> L-2-Aminoadipate + NADH + H+ (R03102, EC 1.2.1.31). Catalysed by aldehyde dehydrogenase family 7 member A1: aldh7a1 (124873928). Alternatively: L-2-Aminoadipate 6-semialdehyde + NADP+ + H2O <=> L-2-Aminoadipate + NADPH + H+ (R03103, EC 1.2.1.31). Catalysed by aldehyde dehydrogenase family 7 member A1: aldh7a1.
4) L-2-Aminoadipate <=> 2-Oxoadipate. L-2-Aminoadipate + 2-Oxoglutarate <=> 2-Oxoadipate + L-Glutamate (R01939, EC 2.6.1.39). Catalysed by kynurenine/2-aminoadipate aminotransferase: aadat (124880761).
5) 2-Oxoadipate + Enzyme N6-(lipoyl)lysine => [Dihydrolipoyllysine-residue succinyltransferase] S-glutaryldihydrolipoyllysine. 2-Oxoadipate + Enzyme N6-(lipoyl)lysine <=> [Dihydrolipoyllysine-residue succinyltransferase] S-glutaryldihydrolipoyllysine + CO2 (R01940, EC 1.2.4.-). Catalysed by 2-oxoadipate dehydrogenase E1 component: dhtkd1 (124881211). Alternatively: 2-Oxoadipate + Thiamin diphosphate <=> 4-Carboxy-1-hydroxybutyryl-ThPP + CO2 (R13166, EC 1.2.4.-). Catalysed by 2-oxoadipate dehydrogenase E1 component: dhtkd1. Then: 4-Carboxy-1-hydroxybutyryl-ThPP + Enzyme N6-(lipoyl)lysine <=> [Dihydrolipoyllysine-residue succinyltransferase] S-glutaryldihydrolipoyllysine + Thiamin diphosphate (R13167, EC 1.2.4.-). Catalysed by 2-oxoadipate dehydrogenase E1 component: dhtkd1.
6) [Dihydrolipoyllysine-residue succinyltransferase] S-glutaryldihydrolipoyllysine => Glutaryl-CoA. Glutaryl-CoA + Enzyme N6-(dihydrolipoyl)lysine <=> CoA + [Dihydrolipoyllysine-residue succinyltransferase] S-glutaryldihydrolipoyllysine (R02571, EC 2.3.1.61). Catalysed by 2-oxoglutarate dehydrogenase E2 component (dihydrolipoamide succinyltransferase): dlst (124855186).
Alternative to steps 5-6: 2-Oxoadipate => Glutaryl-CoA. 2-Oxoadipate + CoA + NAD+ <=> Glutaryl-CoA + CO2 + NADH + H+ (R01933, EC 1.2.1.-). Catalysed by dihydrolipoyl dehydrogenase: dldh (124855605); 2-oxoglutarate dehydrogenase E2 component (dihydrolipoamide succinyltransferase): dlst; 2-oxoadipate dehydrogenase E1 component: dhtkd1.
7) New starting compound: Enzyme N6-(dihydrolipoyl)lysine => Enzyme N6-(lipoyl)lysine. Enzyme N6-(dihydrolipoyl)lysine + NAD+ <=> Enzyme N6-(lipoyl)lysine + NADH + H+ (R07618, EC 1.8.1.4). Catalysed by dihydrolipoyl dehydrogenase: dldh.
8) From the product of step 6: Glutaryl-CoA => Crotonoyl-CoA. Glutaryl-CoA + Electron-transferring flavoprotein <=> Crotonoyl-CoA + Reduced electron-transferring flavoprotein + CO2 (R02488, EC 1.3.8.6). Catalysed by glutaryl-CoA dehydrogenase: 124863330, 124864721.
9) Crotonoyl-CoA => (S)-3-Hydroxybutanoyl-CoA. (S)-3-Hydroxybutanoyl-CoA <=> Crotonoyl-CoA + H2O (R03026, EC 4.2.1.17). Catalysed by enoyl-CoA hydratase: echs1 (124859334); enoyl-CoA hydratase / 3-hydroxyacyl-CoA dehydrogenase / 3,2-trans-enoyl-CoA isomerase: ehhadh (124871138); enoyl-CoA hydratase / long-chain 3-hydroxyacyl-CoA dehydrogenase: hadhab (124856057).
10) (S)-3-Hydroxybutanoyl-CoA <=> Acetoacetyl-CoA. (S)-3-Hydroxybutanoyl-CoA + NAD+ <=> Acetoacetyl-CoA + NADH + H+ (R01975, EC 1.1.1.35). Catalysed by 3-hydroxyacyl-CoA dehydrogenase: hadh (124869019); enoyl-CoA hydratase / 3-hydroxyacyl-CoA dehydrogenase / 3,2-trans-enoyl-CoA isomerase: ehhadh.

## Further reactions
Acetoacetyl-CoA => Acetyl-CoA. 2 Acetyl-CoA <=> CoA + Acetoacetyl-CoA (R00238, EC 2.3.1.9). Catalysed by acetyl-CoA C-acetyltransferase: acat1 (124875997), acat2 (124882126).
Protein lysine => Procollagen 5-hydroxy-L-lysine. Protein lysine + 2-Oxoglutarate + Oxygen <=> Procollagen 5-hydroxy-L-lysine + Succinate + CO2 (R03376, EC 1.14.11.4). Catalysed by procollagen-lysine,2-oxoglutarate 5-dioxygenase 1: plod1a (124866187); procollagen-lysine,2-oxoglutarate 5-dioxygenase 2: plod2 (124858075); lysyl hydroxylase/galactosyltransferase/glucosyltransferase: plod3 (124880767).
Procollagen 5-hydroxy-L-lysine => 5-(D-Galactosyloxy)-L-lysine-procollagen. UDP-alpha-D-galactose + Procollagen 5-hydroxy-L-lysine <=> UDP + 5-(D-Galactosyloxy)-L-lysine-procollagen (R03380, EC 2.4.1.50). Catalysed by collagen beta-1,O-galactosyltransferase: 124862885, 124864504, 124868184, cercam (124872394), colgalt2b (124873339); lysyl hydroxylase/galactosyltransferase/glucosyltransferase: plod3.
L-Hydroxylysine => 5-Phosphooxy-L-lysine. GTP + L-Hydroxylysine <=> GDP + 5-Phosphooxy-L-lysine (R03378, EC 2.7.1.81). Catalysed by hydroxylysine kinase: hykk.2 (124874555).
5-Phosphooxy-L-lysine => L-2-Aminoadipate 6-semialdehyde. 5-Phosphooxy-L-lysine + H2O <=> L-2-Aminoadipate 6-semialdehyde + Ammonia + Orthophosphate (R10270, EC 4.2.3.134). Catalysed by 5-phosphonooxy-L-lysine phospho-lyase: phykpl (124860771).
Protein lysine => Protein N6-methyl-L-lysine. Protein lysine + S-Adenosyl-L-methionine <=> Protein N6-methyl-L-lysine + S-Adenosyl-L-homocysteine (R03875, EC 2.1.1.354, 2.1.1.355, 2.1.1.356, 2.1.1.357, 2.1.1.359, 2.1.1.360, 2.1.1.361, 2.1.1.364, 2.1.1.367, 2.1.1.370, 2.1.1.371, 2.1.1.60). Catalysed by [histone H3]-lysine9 N-methyltransferase (ecotropic virus integration site 1 protein): mecom (124883767); [histone H3]-lysine4 N-trimethyltransferase ASH1L: 124865811, ash1l (124879004); [histone H3]-lysine4 N-trimethyltransferase MLL1: kmt2a (124883798); [histone H3]-lysine4 N-trimethyltransferase MLL2: kmt2d (124866846); [histone H3]-lysine4 N-trimethyltransferase MLL3: kmt2ca (124858406), kmt2cb (124869701); [histone H3]-lysine4 N-trimethyltransferase MLL5: kmt2e (124882897); [histone H3]-lysine9 N-trimethyltransferase SUV39H: 124875741; [histone H3]-lysine9 N-trimethyltransferase EHMT: ehmt1b (124872570), ehmt1a (124877314), ehmt2 (124879536); [histone H3]-lysine4 N-trimethyltransferase SETD1: 124863082, 124864576, setd1ba (124872561); [histone H3]-lysine36 N-trimethyltransferase: setd2 (124865731); [histone H3]-lysine36 N-dimethyltransferase NSD2: nsd2 (124855996); [histone H3]-lysine4 N-dimethyltransferase / [histone H3]-lysine27 N-dimethyltransferase: nsd3 (124877665); [histone H3]-lysine4/36 N-trimethyltransferase SMYD: smyd3 (124867071), smyd2a (124867261), smyd1a (124872132), smyd1b (124877122), 124881819; [histone H3]-lysine79 N-trimethyltransferase: dot1l (124873360); [histone H4]-lysine20 N-methyltransferase SETD8: kmt5aa (124872904), kmt5ab (124878265); [histone H3]-lysine27 N-trimethyltransferase EZH2: ezh2 (124858145); [histone H3]-lysine4 N-methyltransferase: setd7 (124860286); [histone H3]-lysine9 N-trimethyltransferase PRDM2: prdm2b (124856722), prdm2a (124868238); [histone H3]-lysine36 N-dimethyltransferase SETMAR: setmar (124857023); [histone H3]-lysine4 N-trimethyltransferase MLL4: kmt2bb (124864459), 124879104; [histone H3]-lysine36 N-dimethyltransferase NSD1: nsd1a (124860268), nsd1b (124876432); [histone H3]-lysine27 N-trimethyltransferase EZH1: 124863422, 124864203; [histone H3]-lysine9 N-trimethyltransferase SETDB2: setdb2 (124861453); calmodulin-lysine N-methyltransferase: camkmt (124858813); [histone H4]-lysine20 N-methyltransferase PRDM6: prdm6 (124877283); [histone H3]-lysine4 N-trimethyltransferase PRDM7/9: prdm9 (124875018); [histone H3]-lysine9 N-methyltransferase: prdm16 (124874798).
Protein N6-methyl-L-lysine => Protein N6,N6-dimethyl-L-lysine. S-Adenosyl-L-methionine + Protein N6-methyl-L-lysine <=> S-Adenosyl-L-homocysteine + Protein N6,N6-dimethyl-L-lysine (R04866, EC 2.1.1.354, 2.1.1.355, 2.1.1.356, 2.1.1.357, 2.1.1.359, 2.1.1.360, 2.1.1.362, 2.1.1.370, 2.1.1.371, 2.1.1.60). Catalysed by [histone H3]-lysine4 N-trimethyltransferase ASH1L: 124865811, ash1l; [histone H3]-lysine4 N-trimethyltransferase MLL1: kmt2a; [histone H3]-lysine4 N-trimethyltransferase MLL2: kmt2d; [histone H3]-lysine4 N-trimethyltransferase MLL3: kmt2ca, kmt2cb; [histone H3]-lysine4 N-trimethyltransferase MLL5: kmt2e; [histone H3]-lysine9 N-trimethyltransferase SUV39H: 124875741; [histone H3]-lysine9 N-trimethyltransferase EHMT: ehmt1b, ehmt1a, ehmt2; [histone H3]-lysine4 N-trimethyltransferase SETD1: 124863082, 124864576, setd1ba; [histone H3]-lysine36 N-trimethyltransferase: setd2; [histone H3]-lysine36 N-dimethyltransferase NSD2: nsd2; [histone H3]-lysine4 N-dimethyltransferase / [histone H3]-lysine27 N-dimethyltransferase: nsd3; [histone H3]-lysine4/36 N-trimethyltransferase SMYD: smyd3, smyd2a, smyd1a, smyd1b, 124881819; [histone H3]-lysine79 N-trimethyltransferase: dot1l; [histone H4]-N-methyl-L-lysine20 N-methyltransferase: kmt5b (124866992); [histone H3]-lysine27 N-trimethyltransferase EZH2: ezh2; [histone H3]-lysine9 N-trimethyltransferase PRDM2: prdm2b, prdm2a; [histone H3]-lysine36 N-dimethyltransferase SETMAR: setmar; [histone H3]-lysine4 N-trimethyltransferase MLL4: kmt2bb, 124879104; [histone H3]-lysine36 N-dimethyltransferase NSD1: nsd1a, nsd1b; [histone H3]-lysine27 N-trimethyltransferase EZH1: 124863422, 124864203; [histone H3]-lysine9 N-trimethyltransferase SETDB2: setdb2; calmodulin-lysine N-methyltransferase: camkmt; [histone H3]-lysine4 N-trimethyltransferase PRDM7/9: prdm9.
Protein N6,N6-dimethyl-L-lysine => Protein N6,N6,N6-trimethyl-L-lysine. S-Adenosyl-L-methionine + Protein N6,N6-dimethyl-L-lysine <=> S-Adenosyl-L-homocysteine + Protein N6,N6,N6-trimethyl-L-lysine (R04867, EC 2.1.1.354, 2.1.1.355, 2.1.1.356, 2.1.1.359, 2.1.1.360, 2.1.1.366, 2.1.1.60). Catalysed by [histone H3]-lysine4 N-trimethyltransferase ASH1L: 124865811, ash1l; [histone H3]-lysine4 N-trimethyltransferase MLL1: kmt2a; [histone H3]-lysine4 N-trimethyltransferase MLL2: kmt2d; [histone H3]-lysine4 N-trimethyltransferase MLL3: kmt2ca, kmt2cb; [histone H3]-lysine4 N-trimethyltransferase MLL5: kmt2e; [histone H3]-lysine9 N-trimethyltransferase SUV39H: 124875741; [histone H3]-lysine9 N-trimethyltransferase EHMT: ehmt1b, ehmt1a, ehmt2; [histone H3]-N6,N6-dimethyl-lysine9 N-methyltransferase: setdb1b (124866219); [histone H3]-lysine4 N-trimethyltransferase SETD1: 124863082, 124864576, setd1ba; [histone H3]-lysine36 N-trimethyltransferase: setd2; [histone H3]-lysine36 N-dimethyltransferase NSD2: nsd2; [histone H3]-lysine4 N-dimethyltransferase / [histone H3]-lysine27 N-dimethyltransferase: nsd3; [histone H3]-lysine4/36 N-trimethyltransferase SMYD: smyd3, smyd2a, smyd1a, smyd1b, 124881819; [histone H3]-lysine79 N-trimethyltransferase: dot1l; [histone H3]-lysine27 N-trimethyltransferase EZH2: ezh2; [histone H3]-lysine9 N-trimethyltransferase PRDM2: prdm2b, prdm2a; [histone H3]-lysine4 N-trimethyltransferase MLL4: kmt2bb, 124879104; [histone H3]-lysine36 N-dimethyltransferase NSD1: nsd1a, nsd1b; [histone H3]-lysine27 N-trimethyltransferase EZH1: 124863422, 124864203; [histone H3]-lysine9 N-trimethyltransferase SETDB2: setdb2; calmodulin-lysine N-methyltransferase: camkmt; [histone H3]-lysine4 N-trimethyltransferase PRDM7/9: prdm9.
N6,N6,N6-Trimethyl-L-lysine => (3S)-3-Hydroxy-N6,N6,N6-trimethyl-L-lysine. N6,N6,N6-Trimethyl-L-lysine + 2-Oxoglutarate + Oxygen <=> (3S)-3-Hydroxy-N6,N6,N6-trimethyl-L-lysine + Succinate + CO2 (R03451, EC 1.14.11.8). Catalysed by trimethyllysine dioxygenase: tmlhe (124875999).
4-Trimethylammoniobutanal => 4-Trimethylammoniobutanoate. 4-Trimethylammoniobutanal + NAD+ + H2O <=> 4-Trimethylammoniobutanoate + NADH + H+ (R03283, EC 1.2.1.3, 1.2.1.47). Catalysed by aldehyde dehydrogenase (NAD+): aldh16a1 (124864624), 124866243, aldh3a2b (124876909), 124883747, 124883749; aldehyde dehydrogenase family 9 member A1: aldh9a1b (124869680), aldh9a1a.1 (124873311); aldehyde dehydrogenase family 7 member A1: aldh7a1.
4-Trimethylammoniobutanoate => Carnitine. 4-Trimethylammoniobutanoate + 2-Oxoglutarate + Oxygen <=> Carnitine + Succinate + CO2 (R02397, EC 1.14.11.1). Catalysed by gamma-butyrobetaine dioxygenase: bbox1 (124866732).

This pathway is Lysine degradation - Girardinichthys multiradiatus (darkedged splitfin).
KEGG pathway gmu00310
Class: Metabolism > Amino acid metabolism

## Modules complete in this genome
Lysine degradation, lysine => saccharopine => acetoacetyl-CoA (M00032)
